EMBL GEMs Legionella nautarum ATCC 49506: Oxidative Phosphorylation
Organism: Legionella nautarum ATCC 49506
21 reactions and 26 genes.
The model file names no subsystems; reactions are grouped by the subsystem or pathway that their identifiers have in BiGG, VMH, KEGG or MetaCyc, so a group may be only a fragment of its pathway.

1. Cytochrome oxidase bd (ubiquinol-8: 2 protons) (CYTBD)
   2 H+ [cytosol] + 0.5 O2 [cytosol] + Ubiquinol-8 [cytosol] → H2O [cytosol] + Ubiquinone-8 [cytosol] + 2 H+ [extracellular space]
   Genes: WP_058503941.1 and WP_058503942.1

2. Cytochrome oxidase bd (ubiquinol-8: 2 protons) (periplasm) (CYTBDpp)
   2 H+ [cytosol] + 0.5 O2 [cytosol] + Ubiquinol-8 [cytosol] → H2O [cytosol] + Ubiquinone-8 [cytosol] + 2 H+ [periplasm]
   Genes: (WP_044012730.1 and WP_083503811.1) or (WP_058503941.1 and WP_058503942.1)

3. Glycerol-3-phosphate dehydrogenase (ubiquinone-8) (G3PD5)
   Glycerol 3-phosphate + Ubiquinone-8 → Dihydroxyacetone phosphate + Ubiquinol-8  (cytosol)
   Genes: WP_058504214.1

4. L-Lactate dehydrogenase (ubiquinone) (L_LACD2), EC 1.1.2.3
   L-Lactate + Ubiquinone-8 → Pyruvate + Ubiquinol-8  (cytosol)
   Genes: WP_058505098.1

5. Pyruvate oxidase (POX)
   H2O + Pyruvate + Ubiquinone-8 → Acetate + CO2 + Ubiquinol-8  (cytosol)
   Genes: WP_058503661.1

6. NADPH Quinone Reductase (Ubiquinone-8) (NADPHQR2)
   H+ + NADPH + Ubiquinone-8 → NADP+ + Ubiquinol-8  (cytosol)
   Genes: WP_058504744.1

7. NAD transhydrogenase (NADTRHD), EC 1.6.1.3
   NAD+ + NADPH → NADH + NADP+  (cytosol)
   Genes: WP_058504033.1 and WP_058504035.1

8. QRr
   H+ + NADPH + Ubiquinone → NADP+ + Ubiquinol  (cytosol)
   Genes: WP_058504124.1

9. Succinate dehydrogenase (irreversible) (SUCDi)
   Ubiquinone-8 + Succinate → Fumarate + Ubiquinol-8  (cytosol)
   Genes: WP_058505759.1 and WP_058505760.1 and WP_058505761.1 and WP_058505762.1

10. NAD(P) transhydrogenase (THD2), EC 1.6.1.1
   NADH [cytosol] + NADP+ [cytosol] + 2 H+ [extracellular space] → 2 H+ [cytosol] + NAD+ [cytosol] + NADPH [cytosol]
   Genes: WP_058504033.1 and WP_058504035.1

11. NAD(P) transhydrogenase (periplasm) (THD2pp), EC 1.6.1.1
   NADH [cytosol] + NADP+ [cytosol] + 2 H+ [periplasm] → 2 H+ [cytosol] + NAD+ [cytosol] + NADPH [cytosol]
   Genes: WP_058504033.1 and WP_058504035.1

12. Thioredoxin reductase (NADPH) (TRDR), EC 1.8.1.9
   H+ + NADPH + Oxidized thioredoxin → NADP+ + Reduced thioredoxin  (cytosol)
   Genes: WP_058503237.1 or WP_058504213.1 or (WP_058503237.1 and WP_058504213.1) or (WP_058503237.1 and WP_058504437.1)

13. CYO1a
   2 H+ [cytosol] + 2 Ferricytochrome c [cytosol] + Ubiquinol [cytosol] → 2 H+ [extracellular space] + 2 Ferrocytochrome c C42H53FeN8O6S2 [cytosol] + Ubiquinone [cytosol]

14. CYO1b
   0.5 O2 + 2 Ferrocytochrome c C42H53FeN8O6S2 → H2O + 2 Ferricytochrome c  (cytosol)
   Genes: WP_058504569.1 and WP_058504570.1 and WP_058504571.1 and WP_058504572.1

15. CYO1 KT (CYO1_KT)
   2 H+ [cytosol] + Ubiquinol-8 [cytosol] + 2 Ferricytochrome c [cytosol] → Ubiquinone-8 [cytosol] + 2 H+ [periplasm] + 2 Ferrocytochrome c C42H53FeN8O6S2 [cytosol]
   Genes: WP_058505934.1 and WP_058505935.1 and WP_083503864.1

16. Cytochrome oxidase bd (menaquinol-8: 2 protons) (periplasm) (CYTBD2pp)
   2 H+ [cytosol] + Menaquinol 8 [cytosol] + 0.5 O2 [cytosol] → H2O [cytosol] + Menaquinone 8 [cytosol] + 2 H+ [periplasm]
   Genes: WP_058503941.1 and WP_058503942.1

17. L-Lactate dehydrogenase (menaquinone) (L_LACD3), EC 1.1.2.3
   L-Lactate + Menaquinone 8 → Menaquinol 8 + Pyruvate  (cytosol)
   Genes: WP_058505098.1

18. NADH dehydrogenase (menaquinone-8 & 0 protons) (NADH10)
   H+ + Menaquinone 8 + NADH → Menaquinol 8 + NAD+  (cytosol)
   Genes: WP_058504483.1

19. NADPH Quinone Reductase (Menaquinone-8) (NADPHQR3)
   H+ + Menaquinone 8 + NADPH → Menaquinol 8 + NADP+  (cytosol)
   Genes: WP_058504483.1

20. NADH dehydrogenase (demethylmenaquinone-8 & 3 protons) (periplasm) (NADH18pp), EC 1.6.5.3
   2-Demethylmenaquinone 8 [cytosol] + 4 H+ [cytosol] + NADH [cytosol] → 2-Demethylmenaquinol 8 [cytosol] + NAD+ [cytosol] + 3 H+ [periplasm]

21. Trimethylamine N-oxide reductase (demethylmenaquinol 8) (TMAOR2e)
   2-Demethylmenaquinol 8 [cytosol] + H+ [extracellular space] + Trimethylamine N-oxide [extracellular space] → 2-Demethylmenaquinone 8 [cytosol] + H2O [extracellular space] + Trimethylamine [extracellular space]

Genes: WP_058504569.1, WP_058504570.1, WP_058504571.1, WP_058504572.1, WP_058505934.1, WP_058505935.1, WP_083503864.1, WP_058503941.1, WP_058503942.1, WP_044012730.1, WP_083503811.1, WP_058504214.1, WP_058505098.1, WP_058504483.1, WP_058504744.1, WP_058504033.1, WP_058504035.1, WP_058503661.1, WP_058504124.1, WP_058505759.1, WP_058505760.1, WP_058505761.1, WP_058505762.1, WP_058503237.1, WP_058504213.1, WP_058504437.1